L-arginine biosynthesis in Sphingomonas trueperi

Class: Amino-acid biosynthesis. Proteins placed by automatic annotation (unreviewed entries).

Sub-pathway: N(2)-acetyl-L-ornithine from L-glutamate
Step 1 of 4: amino-acid N-acetyltransferase (EC 2.3.1.1); glutamate N-acetyltransferase (EC 2.3.1.35). Genes: argJ (GGR89_001787, A0A7X5Y0F9)
  L-glutamate + acetyl-CoA = N-acetyl-L-glutamate + CoA + H(+) [RHEA:24292]
  N(2)-acetyl-L-ornithine + L-glutamate = N-acetyl-L-glutamate + L-ornithine [RHEA:15349]
Step 2 of 4: acetylglutamate kinase (EC 2.7.2.8). Genes: argB (GGR89_002623, A0A7X5Y0A1)
  N-acetyl-L-glutamate + ATP = N-acetyl-L-glutamyl 5-phosphate + ADP [RHEA:14629]
Step 3 of 4: N-acetyl-gamma-glutamyl-phosphate reductase (EC 1.2.1.38). Genes: argC (GGR89_001809, A0A7X5XYP3)
  N-acetyl-L-glutamate 5-semialdehyde + phosphate + NADP(+) = N-acetyl-L-glutamyl 5-phosphate + NADPH + H(+) [RHEA:21588]
Step 4 of 4: acetylornithine transaminase (EC 2.6.1.11). Genes: argD (GGR89_000960, A0A7X6BBX8)
  N(2)-acetyl-L-ornithine + 2-oxoglutarate = N-acetyl-L-glutamate 5-semialdehyde + L-glutamate [RHEA:18049]

Sub-pathway: carbamoyl phosphate from bicarbonate
Step 1 of 1: carbamoyl-phosphate synthase (glutamine-hydrolyzing) (EC 6.3.5.5). Genes: carA (GGR89_001415, A0A7X5XXF3)
  hydrogencarbonate + L-glutamine + 2 ATP + H2O = carbamoyl phosphate + L-glutamate + 2 ADP + phosphate + 2 H(+) [RHEA:18633]
  L-glutamine + H2O = L-glutamate + NH4(+) [RHEA:15889]
Step 1 of 1: carbamoyl-phosphate synthase (glutamine-hydrolyzing) (EC 6.3.5.5); carbamoyl-phosphate synthase (ammonia) (EC 6.3.4.16). Genes: carB (GGR89_001419, A0A7X6BC22)
  hydrogencarbonate + L-glutamine + 2 ATP + H2O = carbamoyl phosphate + L-glutamate + 2 ADP + phosphate + 2 H(+) [RHEA:18633]
  hydrogencarbonate + NH4(+) + 2 ATP = carbamoyl phosphate + 2 ADP + phosphate + 2 H(+) [RHEA:18029]

Sub-pathway: L-arginine from L-ornithine and carbamoyl phosphate
Step 2 of 3: argininosuccinate synthase (EC 6.3.4.5). Genes: argG (GGR89_000306, A0A7X5XVD4)
  L-citrulline + L-aspartate + ATP = 2-(N(omega)-L-arginino)succinate + AMP + diphosphate + H(+) [RHEA:10932]
Step 3 of 3: argininosuccinate lyase (EC 4.3.2.1). Genes: argH (GGR89_000549, A0A7X6BC48)
  2-(N(omega)-L-arginino)succinate = fumarate + L-arginine [RHEA:24020]
